EMBL GEMs Lactobacillus similis DSM 23365 JCM 2765: Exchange and demand reactions
Organism: Lactobacillus similis DSM 23365 JCM 2765
130 reactions.

Boundary reactions, extracellular space, both ways: (R)-Propane-1,2-diol; H2O; 2-Dehydro-D-gluconate; H+; 2 Hydroxymethyl phenol; 2-Phosphoglycolate; 3,4-Dihydroxybenzoate; L-Leucine; L-Alanine; Chloride; L-Arabinose; L Arabinitol; 4-Aminobutanoate; Acetaldehyde; Choline; N-Acetyl-D-mannosamine; N-Acetylmuramate; Phosphate; Riboflavin; Ammonium; 2-Oxoglutarate; L-Malate; D-Alanyl-D-alanine; D-Alanine; L-Glutamine; Glycine; L-Serine; L-Threonine; L-Arginine; Cys-Gly; Maltose; Fe3+; Arbutin; L-Lysine; Ornithine; L-Aspartate; Potassium; L-Proline; Beta-Alanine; Cellobiose; R R 2 3 Butanediol; Butyrate (n-C4:0); Benzyl alcohol; Benzoate; Calcium; Catechol; Magnesium; Mn2+; Co2+; Zinc; Succinate; CO2; Coenzyme A; L-Carnitine; Cytosine; Cu2+; O2; L-Glutamate; Diacetyl; Deoxyadenosine; Deoxycytidine; 2-Dehydro-3-deoxy-D-gluconate; Deoxyguanosine; D-Lactate; Deoxyribose; D-Serine; Ethanolamine; Formaldehyde; Fe2+; Folate; Fumarate; D-Gluconate; D Gluconate; Glycerol 3-phosphate; D-Glyceraldehyde; Glycine betaine; Glycerol; Guanine; Hydrogen sulfide; Protoheme; L-Histidine; 4-Hydroxyphenylacetate; Hydroquinone; Hypoxanthine; Taurine; Indole 3 acetaldehyde; L-Isoleucine; Myo-Inositol; Lactose; L-Lactate; D-Mannose 1-phosphate; D-Mannose 6-phosphate; Two linked disacharide pentapeptide murein units (uncrosslinked, middle of chain); Two disacharide linked murein units, pentapeptide crosslinked tetrapeptide (A2pm->D-ala) (middle of chain); Three disacharide linked murein units (pentapeptide crosslinked tetrapeptide (A2pm->D-ala) tetrapeptide corsslinked tetrapeptide (A2pm->D-ala)) (middle of chain); Two disacharide linked murein units, tetrapeptide corsslinked tetrapeptide (A2pm->D-ala) (middle of chain); Three disacharide linked murein units (tetrapeptide crosslinked tetrapeptide (A2pm->D-ala) & tetrapeptide corsslinked tetrapeptide (A2pm->D-ala)) (middle of chain); Two linked disacharide pentapeptide and tetrapeptide murein units (uncrosslinked, middle of chain); Two linked disacharide tetrapeptide murein units (uncrosslinked, middle of chain); Two linked disacharide tetrapeptide and tripeptide murein units (uncrosslinked, middle of chain); Two linked disacharide pentapeptide and tripeptide murein units (uncrosslinked, middle of chain); Melibiose; L-Methionine; L Methionine S oxide; L methionine R oxide; S-Methyl-L-methionine; Nicotinate; Nitrite; (R)-Pantothenate; Propanal; Putrescine; Pyruvate; Quinate; Sulfate; Urate; L-Valine; Raffinose; Spermidine; Urea; D-Ribose; Salicin; Shikimate; Sulfur; Thiamin; Undecaprenyl phosphate; Xanthine.
Boundary reactions, cytosol, leaves the system: 5'-deoxyribose; Heme O; Lipoate (protein bound); Siroheme.